Organism: Solanum lycopersicum
Source: MapMan bin assignment (MapMan store resource 539)

Genes assigned to this bin (1):
- LOC101250906 (thymidylate kinase)

MapMan bin: Nucleotide metabolism > deoxynucleotides > salvage pathway > thymidylate kinase
Identifier: 6.3.2.3
Parent bin: Nucleotide metabolism > deoxynucleotides > salvage pathway
